A KEGG organism pathway
Organism: Elizabethkingia miricola (Prokaryotes > Bacteria > Bacteroidota > Elizabethkingia)
Projected from a reference pathway through KEGG orthologs, so not all of it need apply to this organism.

Interactions and regulation (reference wiring, genes placed by orthology)
  Orthophosphate is linked to senX3_1/phoR/senX3_2 (relation type not given).
  senX3_1/phoR/senX3_2 activates yycF_2 by phosphorylation.
  yycF_2 induces expression of phoB/phoA.
  phoP induces expression of mucD.
  Potassium cation activates kdpD.

Genes
  senX3_1 (VO54_00364): Signal-transduction histidine kinase senX3 [K07636; EC 2.7.13.3]
  phoR (VO54_01294): Alkaline phosphatase synthesis sensor protein PhoR [K07636; EC 2.7.13.3]
  senX3_2 (VO54_02435): Signal-transduction histidine kinase senX3 [K07636; EC 2.7.13.3]
  yycF_2 (VO54_01295): Transcriptional regulatory protein YycF [K07658]
  phoB (VO54_00214): Alkaline phosphatase 3 precursor [K01077; EC 3.1.3.1]
  phoA (VO54_00959): Alkaline phosphatase 4 precursor [K01077; EC 3.1.3.1]
  phoP (VO54_00363): Alkaline phosphatase synthesis transcriptional regulatory protein PhoP [K07770]
  mucD (VO54_02948): putative periplasmic serine endoprotease DegP-like precursor [K04771; EC 3.4.21.107]
  czcR (VO54_00254): Transcriptional activator protein CzcR [K07665]
  kdpD (VO54_01392): Sensor protein KdpD [K07646; EC 2.7.13.3]
  kdpA (VO54_01388): Potassium-transporting ATPase [K01546]
  kdpB (VO54_01389): Potassium-transporting ATPase [K01547; EC 7.2.2.6]
  kdpC (VO54_01390): Potassium-transporting ATPase [K01548]

The pathway described above: Two-component system - Elizabethkingia miricola
KEGG pathway elb02020
Class: Environmental Information Processing > Signal transduction
